LPS lipid A biosynthesis in Tenacibaculum aiptasiae

Class: Bacterial outer membrane biogenesis. Proteins placed by automatic annotation (unreviewed entries).

Member: UDP-3-O-(3-hydroxymyristoyl)glucosamine N-acyltransferase (EC 2.3.1.191). Genes: lpxD (F7018_03305, A0A7J5APA6)
  a UDP-3-O-[(3R)-3-hydroxyacyl]-alpha-D-glucosamine + a (3R)-hydroxyacyl-[ACP] = a UDP-2-N,3-O-bis[(3R)-3-hydroxyacyl]-alpha-D-glucosamine + holo-[ACP] + H(+) [RHEA:53836]
